L-lysine degradation via saccharopine pathway in Trypanosoma theileri

Class: Amino-acid degradation. Proteins placed by automatic annotation (unreviewed entries).

Other members. Genes: TM35_000241710 (A0A1X0NQZ2)
